# Protein biosynthesis > translation termination

Organism: Cucumis sativus
Source: MapMan bin assignment (MapMan store resource 536)

Protein biosynthesis > translation termination > ribosome recycling factor (RLI/ABCE) (2):
- csav3_4g014960
- csav3_ung237510

Identifier: 17.5
Parent bin: Protein biosynthesis
Child terms with annotated genes: Protein biosynthesis > translation termination > ribosome recycling factor (RLI/ABCE) (2)
